Reactions with no subsystem in Schizosaccharomyces pombe (part 14 of 18)
Subsystem of ecModel (Yeast-Species-GEMs, ec_Schizosaccharomyces_pombe_GEM), a genome-scale metabolic model of Schizosaccharomyces pombe. It holds 3850 reactions and 969 genes.

- triglyceride (1-18:0, 2-18:1, 3-16:0) [endoplasmic reticulum membrane] => 0.861427 triglyceride backbone [endoplasmic reticulum membrane] + 0.256429 C16:0 chain [cytoplasm] + 0.284483 C18:0 chain [cytoplasm] + 0.282467 C18:1 chain [cytoplasm]. triglyceride (1-18:0, 2-18:1, 3-16:0) [endoplasmic reticulum membrane] SLIME rxn, no gene assigned.
- triglyceride (1-18:1, 2-16:1, 3-16:0) [endoplasmic reticulum membrane] => 0.831358 triglyceride backbone [endoplasmic reticulum membrane] + 0.256429 C16:0 chain [cytoplasm] + 0.254413 C16:1 chain [cytoplasm] + 0.282467 C18:1 chain [cytoplasm]. triglyceride (1-18:1, 2-16:1, 3-16:0) [endoplasmic reticulum membrane] SLIME rxn, no gene assigned.
- triglyceride (1-18:1, 2-18:1, 3-16:0) [endoplasmic reticulum membrane] => 0.859411 triglyceride backbone [endoplasmic reticulum membrane] + 0.256429 C16:0 chain [cytoplasm] + 0.564934 C18:1 chain [cytoplasm]. triglyceride (1-18:1, 2-18:1, 3-16:0) [endoplasmic reticulum membrane] SLIME rxn, no gene assigned.
- triglyceride (1-16:0, 2-16:1, 3-16:1) [endoplasmic reticulum membrane] => 0.803304 triglyceride backbone [endoplasmic reticulum membrane] + 0.256429 C16:0 chain [cytoplasm] + 0.508826 C16:1 chain [cytoplasm]. triglyceride (1-16:0, 2-16:1, 3-16:1) [endoplasmic reticulum membrane] SLIME rxn, no gene assigned.
- triglyceride (1-16:0, 2-18:1, 3-16:1) [endoplasmic reticulum membrane] => 0.831358 triglyceride backbone [endoplasmic reticulum membrane] + 0.256429 C16:0 chain [cytoplasm] + 0.254413 C16:1 chain [cytoplasm] + 0.282467 C18:1 chain [cytoplasm]. triglyceride (1-16:0, 2-18:1, 3-16:1) [endoplasmic reticulum membrane] SLIME rxn, no gene assigned.
- triglyceride (1-16:1, 2-16:1, 3-16:1) [endoplasmic reticulum membrane] => 0.801288 triglyceride backbone [endoplasmic reticulum membrane] + 0.763239 C16:1 chain [cytoplasm]. triglyceride (1-16:1, 2-16:1, 3-16:1) [endoplasmic reticulum membrane] SLIME rxn, no gene assigned.
- triglyceride (1-16:1, 2-18:1, 3-16:1) [endoplasmic reticulum membrane] => 0.829342 triglyceride backbone [endoplasmic reticulum membrane] + 0.508826 C16:1 chain [cytoplasm] + 0.282467 C18:1 chain [cytoplasm]. triglyceride (1-16:1, 2-18:1, 3-16:1) [endoplasmic reticulum membrane] SLIME rxn, no gene assigned.
- triglyceride (1-18:0, 2-16:1, 3-16:1) [endoplasmic reticulum membrane] => 0.831358 triglyceride backbone [endoplasmic reticulum membrane] + 0.508826 C16:1 chain [cytoplasm] + 0.284483 C18:0 chain [cytoplasm]. triglyceride (1-18:0, 2-16:1, 3-16:1) [endoplasmic reticulum membrane] SLIME rxn, no gene assigned.
- triglyceride (1-18:0, 2-18:1, 3-16:1) [endoplasmic reticulum membrane] => 0.859411 triglyceride backbone [endoplasmic reticulum membrane] + 0.254413 C16:1 chain [cytoplasm] + 0.284483 C18:0 chain [cytoplasm] + 0.282467 C18:1 chain [cytoplasm]. triglyceride (1-18:0, 2-18:1, 3-16:1) [endoplasmic reticulum membrane] SLIME rxn, no gene assigned.
- triglyceride (1-18:1, 2-16:1, 3-16:1) [endoplasmic reticulum membrane] => 0.829342 triglyceride backbone [endoplasmic reticulum membrane] + 0.508826 C16:1 chain [cytoplasm] + 0.282467 C18:1 chain [cytoplasm]. triglyceride (1-18:1, 2-16:1, 3-16:1) [endoplasmic reticulum membrane] SLIME rxn, no gene assigned.
- triglyceride (1-18:1, 2-18:1, 3-16:1) [endoplasmic reticulum membrane] => 0.857395 triglyceride backbone [endoplasmic reticulum membrane] + 0.254413 C16:1 chain [cytoplasm] + 0.564934 C18:1 chain [cytoplasm]. triglyceride (1-18:1, 2-18:1, 3-16:1) [endoplasmic reticulum membrane] SLIME rxn, no gene assigned.
- triglyceride (1-16:0, 2-16:1, 3-18:0) [endoplasmic reticulum membrane] => 0.833373 triglyceride backbone [endoplasmic reticulum membrane] + 0.256429 C16:0 chain [cytoplasm] + 0.254413 C16:1 chain [cytoplasm] + 0.284483 C18:0 chain [cytoplasm]. triglyceride (1-16:0, 2-16:1, 3-18:0) [endoplasmic reticulum membrane] SLIME rxn, no gene assigned.
- triglyceride (1-16:0, 2-18:1, 3-18:0) [endoplasmic reticulum membrane] => 0.861427 triglyceride backbone [endoplasmic reticulum membrane] + 0.256429 C16:0 chain [cytoplasm] + 0.284483 C18:0 chain [cytoplasm] + 0.282467 C18:1 chain [cytoplasm]. triglyceride (1-16:0, 2-18:1, 3-18:0) [endoplasmic reticulum membrane] SLIME rxn, no gene assigned.
- triglyceride (1-16:1, 2-16:1, 3-18:0) [endoplasmic reticulum membrane] => 0.831358 triglyceride backbone [endoplasmic reticulum membrane] + 0.508826 C16:1 chain [cytoplasm] + 0.284483 C18:0 chain [cytoplasm]. triglyceride (1-16:1, 2-16:1, 3-18:0) [endoplasmic reticulum membrane] SLIME rxn, no gene assigned.
- triglyceride (1-16:1, 2-18:1, 3-18:0) [endoplasmic reticulum membrane] => 0.859411 triglyceride backbone [endoplasmic reticulum membrane] + 0.254413 C16:1 chain [cytoplasm] + 0.284483 C18:0 chain [cytoplasm] + 0.282467 C18:1 chain [cytoplasm]. triglyceride (1-16:1, 2-18:1, 3-18:0) [endoplasmic reticulum membrane] SLIME rxn, no gene assigned.
- triglyceride (1-18:0, 2-16:1, 3-18:0) [endoplasmic reticulum membrane] => 0.861427 triglyceride backbone [endoplasmic reticulum membrane] + 0.254413 C16:1 chain [cytoplasm] + 0.568965 C18:0 chain [cytoplasm]. triglyceride (1-18:0, 2-16:1, 3-18:0) [endoplasmic reticulum membrane] SLIME rxn, no gene assigned.
- triglyceride (1-18:0, 2-18:1, 3-18:0) [endoplasmic reticulum membrane] => 0.889481 triglyceride backbone [endoplasmic reticulum membrane] + 0.568965 C18:0 chain [cytoplasm] + 0.282467 C18:1 chain [cytoplasm]. triglyceride (1-18:0, 2-18:1, 3-18:0) [endoplasmic reticulum membrane] SLIME rxn, no gene assigned.
- triglyceride (1-18:1, 2-16:1, 3-18:0) [endoplasmic reticulum membrane] => 0.859411 triglyceride backbone [endoplasmic reticulum membrane] + 0.254413 C16:1 chain [cytoplasm] + 0.284483 C18:0 chain [cytoplasm] + 0.282467 C18:1 chain [cytoplasm]. triglyceride (1-18:1, 2-16:1, 3-18:0) [endoplasmic reticulum membrane] SLIME rxn, no gene assigned.
- triglyceride (1-18:1, 2-18:1, 3-18:0) [endoplasmic reticulum membrane] => 0.887465 triglyceride backbone [endoplasmic reticulum membrane] + 0.284483 C18:0 chain [cytoplasm] + 0.564934 C18:1 chain [cytoplasm]. triglyceride (1-18:1, 2-18:1, 3-18:0) [endoplasmic reticulum membrane] SLIME rxn, no gene assigned.
- triglyceride (1-16:0, 2-16:1, 3-18:1) [endoplasmic reticulum membrane] => 0.831358 triglyceride backbone [endoplasmic reticulum membrane] + 0.256429 C16:0 chain [cytoplasm] + 0.254413 C16:1 chain [cytoplasm] + 0.282467 C18:1 chain [cytoplasm]. triglyceride (1-16:0, 2-16:1, 3-18:1) [endoplasmic reticulum membrane] SLIME rxn, no gene assigned.
- triglyceride (1-16:0, 2-18:1, 3-18:1) [endoplasmic reticulum membrane] => 0.859411 triglyceride backbone [endoplasmic reticulum membrane] + 0.256429 C16:0 chain [cytoplasm] + 0.564934 C18:1 chain [cytoplasm]. triglyceride (1-16:0, 2-18:1, 3-18:1) [endoplasmic reticulum membrane] SLIME rxn, no gene assigned.
- triglyceride (1-16:1, 2-16:1, 3-18:1) [endoplasmic reticulum membrane] => 0.829342 triglyceride backbone [endoplasmic reticulum membrane] + 0.508826 C16:1 chain [cytoplasm] + 0.282467 C18:1 chain [cytoplasm]. triglyceride (1-16:1, 2-16:1, 3-18:1) [endoplasmic reticulum membrane] SLIME rxn, no gene assigned.
- triglyceride (1-16:1, 2-18:1, 3-18:1) [endoplasmic reticulum membrane] => 0.857395 triglyceride backbone [endoplasmic reticulum membrane] + 0.254413 C16:1 chain [cytoplasm] + 0.564934 C18:1 chain [cytoplasm]. triglyceride (1-16:1, 2-18:1, 3-18:1) [endoplasmic reticulum membrane] SLIME rxn, no gene assigned.
- triglyceride (1-18:0, 2-16:1, 3-18:1) [endoplasmic reticulum membrane] => 0.859411 triglyceride backbone [endoplasmic reticulum membrane] + 0.254413 C16:1 chain [cytoplasm] + 0.284483 C18:0 chain [cytoplasm] + 0.282467 C18:1 chain [cytoplasm]. triglyceride (1-18:0, 2-16:1, 3-18:1) [endoplasmic reticulum membrane] SLIME rxn, no gene assigned.
- triglyceride (1-18:0, 2-18:1, 3-18:1) [endoplasmic reticulum membrane] => 0.887465 triglyceride backbone [endoplasmic reticulum membrane] + 0.284483 C18:0 chain [cytoplasm] + 0.564934 C18:1 chain [cytoplasm]. triglyceride (1-18:0, 2-18:1, 3-18:1) [endoplasmic reticulum membrane] SLIME rxn, no gene assigned.
- triglyceride (1-18:1, 2-16:1, 3-18:1) [endoplasmic reticulum membrane] => 0.857395 triglyceride backbone [endoplasmic reticulum membrane] + 0.254413 C16:1 chain [cytoplasm] + 0.564934 C18:1 chain [cytoplasm]. triglyceride (1-18:1, 2-16:1, 3-18:1) [endoplasmic reticulum membrane] SLIME rxn, no gene assigned.
- triglyceride (1-18:1, 2-18:1, 3-18:1) [endoplasmic reticulum membrane] => 0.885449 triglyceride backbone [endoplasmic reticulum membrane] + 0.8474 C18:1 chain [cytoplasm]. triglyceride (1-18:1, 2-18:1, 3-18:1) [endoplasmic reticulum membrane] SLIME rxn, no gene assigned.
- (1->3)-beta-D-glucan [cell envelope] => (1->3)-beta-D-glucan [cytoplasm]. (1->3)-beta-D-glucan transport, no gene assigned.
- (1->3)-beta-D-glucan [cytoplasm] => (1->3)-beta-D-glucan [cell envelope]. (1->3)-beta-D-glucan transport (reversible), no gene assigned.
- 7-phospho-2-dehydro-3-deoxy-D-arabino-heptonic acid [cytoplasm] => 7-phospho-2-dehydro-3-deoxy-D-arabino-heptonic acid [mitochondrion]. 2-dehydro-3-deoxy-D-arabino-heptonate7-phohsphate transport, no gene assigned.
- 7-phospho-2-dehydro-3-deoxy-D-arabino-heptonic acid [mitochondrion] => 7-phospho-2-dehydro-3-deoxy-D-arabino-heptonic acid [cytoplasm]. 2-dehydro-3-deoxy-D-arabino-heptonate7-phohsphate transport (reversible), no gene assigned.
- 2-dehydropantoate [cytoplasm] => 2-dehydropantoate [mitochondrion]. 2-dehydropantoate transport, no gene assigned.
- 2-dehydropantoate [mitochondrion] => 2-dehydropantoate [cytoplasm]. 2-dehydropantoate transport (reversible), no gene assigned.
- 2-isopropylmalate [cytoplasm] => 2-isopropylmalate [extracellular]. 2-isopropylmalate transport, no gene assigned.
- 2-isopropylmalate [extracellular] => 2-isopropylmalate [cytoplasm]. 2-isopropylmalate transport (reversible), no gene assigned.
- 2-isopropylmalate [cytoplasm] => 2-isopropylmalate [mitochondrion]. 2-isopropylmalate transport, encoded by OAC1 [OAC1_SCHPO].
- 2-isopropylmalate [mitochondrion] => 2-isopropylmalate [cytoplasm]. 2-isopropylmalate transport (reversible), encoded by OAC1 [OAC1_SCHPO].
- 2-methylbutanol [cytoplasm] => 2-methylbutanol [extracellular]. 2-methyl-1-butanol transport, no gene assigned.
- 2-methylbutanol [extracellular] => 2-methylbutanol [cytoplasm]. 2-methyl-1-butanol transport (reversible), no gene assigned.
- 2-methylbutanol [cytoplasm] => 2-methylbutanol [mitochondrion]. 2-methyl-1-butanol transport, no gene assigned.
- 2-methylbutanol [mitochondrion] => 2-methylbutanol [cytoplasm]. 2-methyl-1-butanol transport (reversible), no gene assigned.
- 2-methylbutanal [cytoplasm] => 2-methylbutanal [extracellular]. 2-methylbutanal transport, no gene assigned.
- 2-methylbutanal [extracellular] => 2-methylbutanal [cytoplasm]. 2-methylbutanal transport (reversible), no gene assigned.
- 2-methylbutanal [cytoplasm] => 2-methylbutanal [mitochondrion]. 2-methylbutanal transport, no gene assigned.
- 2-methylbutanal [mitochondrion] => 2-methylbutanal [cytoplasm]. 2-methylbutanal transport (reversible), no gene assigned.
- isobutyraldehyde [cytoplasm] => isobutyraldehyde [extracellular]. 2-methylpropanal transport, no gene assigned.
- isobutyraldehyde [extracellular] => isobutyraldehyde [cytoplasm]. 2-methylpropanal transport (reversible), no gene assigned.
- isobutyraldehyde [cytoplasm] => isobutyraldehyde [mitochondrion]. 2-methylpropanal transport, no gene assigned.
- isobutyraldehyde [mitochondrion] => isobutyraldehyde [cytoplasm]. 2-methylpropanal transport (reversible), no gene assigned.
- 2-phenylethanol [extracellular] => 2-phenylethanol [cytoplasm]. 2-phenylethanol transport, no gene assigned.
- 2-phenylethanol [cytoplasm] => 2-phenylethanol [extracellular]. 2-phenylethanol transport (reversible), no gene assigned.
- 2-phenylethanol [cytoplasm] => 2-phenylethanol [mitochondrion]. 2-phenylethanol transport (reversible), no gene assigned.
- 2-phenylethanol [mitochondrion] => 2-phenylethanol [cytoplasm]. 2-phenylethanol transport, no gene assigned.
- (2S)-2-isopropyl-3-oxosuccinate [cytoplasm] => (2S)-2-isopropyl-3-oxosuccinate [mitochondrion]. 3-carboxy-4-methyl-2-oxopentanoate transport, no gene assigned.
- (2S)-2-isopropyl-3-oxosuccinate [mitochondrion] => (2S)-2-isopropyl-3-oxosuccinate [cytoplasm]. 3-carboxy-4-methyl-2-oxopentanoate transport (reversible), no gene assigned.
- (S)-3-methyl-2-oxopentanoate [cytoplasm] => (S)-3-methyl-2-oxopentanoate [mitochondrion]. 3-methyl-2-oxopentanoate transport, no gene assigned.
- (S)-3-methyl-2-oxopentanoate [mitochondrion] => (S)-3-methyl-2-oxopentanoate [cytoplasm]. 3-methyl-2-oxopentanoate transport (reversible), no gene assigned.
- (S)-3-methyl-2-oxopentanoate [cytoplasm] => (S)-3-methyl-2-oxopentanoate [extracellular]. 3-methyl-oxopentanoate trasport (reversible), no gene assigned.
- (S)-3-methyl-2-oxopentanoate [extracellular] => (S)-3-methyl-2-oxopentanoate [cytoplasm]. 3-methyl-oxopentanoate trasport, no gene assigned.
- 3-methylbutanal [cytoplasm] => 3-methylbutanal [extracellular]. 3-methylbutanal transport, no gene assigned.
- 3-methylbutanal [extracellular] => 3-methylbutanal [cytoplasm]. 3-methylbutanal transport (reversible), no gene assigned.
- 3-methylbutanal [cytoplasm] => 3-methylbutanal [mitochondrion]. 3-methylbutanal transport, no gene assigned.
- 3-methylbutanal [mitochondrion] => 3-methylbutanal [cytoplasm]. 3-methylbutanal transport (reversible), no gene assigned.
- 3-hexaprenyl-4-hydroxybenzoic acid [cytoplasm] => 3-hexaprenyl-4-hydroxybenzoic acid [mitochondrion]. 3-octaprenyl-4-hydroxybenzoate transport, no gene assigned.
- 3-hexaprenyl-4-hydroxybenzoic acid [mitochondrion] => 3-hexaprenyl-4-hydroxybenzoic acid [cytoplasm]. 3-octaprenyl-4-hydroxybenzoate transport (reversible), no gene assigned.
- 4-hydroxy-2-oxoglutarate [cytoplasm] => 4-hydroxy-2-oxoglutarate [mitochondrion]. 4-hydroxy-2-oxoglutarate transport, no gene assigned.
- 4-hydroxy-2-oxoglutarate [mitochondrion] => 4-hydroxy-2-oxoglutarate [cytoplasm]. 4-hydroxy-2-oxoglutarate transport (reversible), no gene assigned.
- 4-hydroxy-2-oxoglutarate [cytoplasm] => 4-hydroxy-2-oxoglutarate [peroxisome]. 4-hydroxy-2-oxoglutarate transport, no gene assigned.
- 4-hydroxy-2-oxoglutarate [peroxisome] => 4-hydroxy-2-oxoglutarate [cytoplasm]. 4-hydroxy-2-oxoglutarate transport (reversible), no gene assigned.
- dCMP + H2O => deoxycytidine + phosphate in the cytoplasm. 5'-nucleotidase (dCMP), no gene assigned.
- 7,8-diaminononanoate [extracellular] => 7,8-diaminononanoate [cytoplasm]. 7,8-diaminononanoate transport, no gene assigned.
- 7,8-diaminononanoate [cytoplasm] => 7,8-diaminononanoate [extracellular]. 7,8-diaminononanoate transport (reversible), no gene assigned.
- adenosine 3',5'-bismonophosphate [cytoplasm] => adenosine 3',5'-bismonophosphate [mitochondrion]. adenosine 3',5'-bisphosphate transport, encoded by YPR011C [YIKC_SCHPO].
- adenosine 3',5'-bismonophosphate [mitochondrion] => adenosine 3',5'-bismonophosphate [cytoplasm]. adenosine 3',5'-bisphosphate transport (reversible), encoded by YPR011C [YIKC_SCHPO].
- adenosine 3',5'-bismonophosphate [cytoplasm] => adenosine 3',5'-bismonophosphate [extracellular]. PAP uniport (reversible), no gene assigned.
- adenosine 3',5'-bismonophosphate [extracellular] => adenosine 3',5'-bismonophosphate [cytoplasm]. PAP uniport, no gene assigned.
- ceramide-1 (C24) [Golgi] => ceramide-1 (C24) [endoplasmic reticulum]. ceramide transport, no gene assigned.
- ceramide-1 (C24) [endoplasmic reticulum] => ceramide-1 (C24) [Golgi]. ceramide transport (reversible), no gene assigned.
- ceramide-1 (C24) [Golgi] => 0.652142 ceramide backbone [Golgi] + 0.284483 C18:0 chain [cytoplasm] + 0.368644 C24:0 chain [cytoplasm]. ceramide-1 (C24) [Golgi] SLIME rxn, no gene assigned.
- ceramide-2 (C24) [Golgi] => ceramide-2 (C24) [endoplasmic reticulum]. ceramide transport, no gene assigned.
- ceramide-2 (C24) [endoplasmic reticulum] => ceramide-2 (C24) [Golgi]. ceramide transport (reversible), no gene assigned.
- ceramide-2 (C24) [Golgi] => 0.668141 ceramide backbone [Golgi] + 0.284483 C18:0 chain [cytoplasm] + 0.368644 C24:0 chain [cytoplasm]. ceramide-2 (C24) [Golgi] SLIME rxn, no gene assigned.
- ceramide-1 (C26) [Golgi] => ceramide-1 (C26) [endoplasmic reticulum]. ceramide transport, no gene assigned.
- ceramide-1 (C26) [endoplasmic reticulum] => ceramide-1 (C26) [Golgi]. ceramide transport (reversible), no gene assigned.
- ceramide-1 (C26) [Golgi] => 0.680196 ceramide backbone [Golgi] + 0.284483 C18:0 chain [cytoplasm] + 0.396698 C26:0 chain [cytoplasm]. ceramide-1 (C26) [Golgi] SLIME rxn, no gene assigned.
- ceramide-2 (C26) [Golgi] => ceramide-2 (C26) [endoplasmic reticulum]. ceramide transport, no gene assigned.
- ceramide-2 (C26) [endoplasmic reticulum] => ceramide-2 (C26) [Golgi]. ceramide transport (reversible), no gene assigned.
- ceramide-2 (C26) [Golgi] => 0.696195 ceramide backbone [Golgi] + 0.284483 C18:0 chain [cytoplasm] + 0.396698 C26:0 chain [cytoplasm]. ceramide-2 (C26) [Golgi] SLIME rxn, no gene assigned.
- ATP + dCMP => ADP + dCDP in the cytoplasm. cytidylate kinase (dCMP), no gene assigned.
- dCDP [cytoplasm] => dCDP [nucleus]. dCDP transport, no gene assigned.
- dCDP [nucleus] => dCDP [cytoplasm]. dCDP transport (reversible), no gene assigned.
- ADP + dCDP => ATP + dCMP in the cytoplasm. cytidylate kinase (dCMP) (reversible), no gene assigned.
- D-arabinose [extracellular] => D-arabinose [cytoplasm]. D-arabinose transport, encoded by HXT7 [YDR342C] or HXT4 [YHR092C].
- D-arabinose + H+ + NADPH => NADP(+) + D-arabinitol in the cytoplasm. arabinose reductase (D-arabinose), no gene assigned.
- NAD + D-arabinitol => D-xylulose + H+ + NADH in the cytoplasm. D-arabinitol:NAT 4-oxidoreductase (EC 1.1.1.11), no gene assigned.
- D-arabinose [cytoplasm] => D-arabinose [extracellular]. D-arabinose transport (reversible), encoded by HXT7 [YDR342C] or HXT4 [YHR092C].
- alpha-D-glucosamine 6-phosphate [extracellular] => alpha-D-glucosamine 6-phosphate [cytoplasm]. D-glucosamine 6-phosphate uniport, no gene assigned.
- alpha-D-glucosamine 6-phosphate [cytoplasm] => alpha-D-glucosamine 6-phosphate [extracellular]. D-glucosamine 6-phosphate uniport (reversible), no gene assigned.
- deamido-NAD(+) [cytoplasm] => deamido-NAD(+) [nucleus]. deamino-NAD+ diffusion, no gene assigned.
- deamido-NAD(+) [nucleus] => deamido-NAD(+) [cytoplasm]. deamino-NAD+ diffusion (reversible), no gene assigned.
- dihydrofolic acid [cytoplasm] => dihydrofolic acid [mitochondrion]. dihydrofolate transport, no gene assigned.
- dihydrofolic acid [mitochondrion] => dihydrofolic acid [cytoplasm]. dihydrofolate transport (reversible), no gene assigned.
- 7,8-dihydropteroate [cytoplasm] => 7,8-dihydropteroate [mitochondrion]. dihydropteroate transport, no gene assigned.
- 7,8-dihydropteroate [mitochondrion] => 7,8-dihydropteroate [cytoplasm]. dihydropteroate transport (reversible), no gene assigned.
- dihydroxyacetone phosphate [mitochondrion] => dihydroxyacetone phosphate [cytoplasm]. dihydroxyacetone phosphate transport, no gene assigned.
- dihydroxyacetone phosphate => methylglyoxal + phosphate in the cytoplasm. methylglyoxal synthase, no gene assigned.
- dihydroxyacetone phosphate [cytoplasm] => dihydroxyacetone phosphate [endoplasmic reticulum membrane]. dihydroxyacetone phosphate transport, cytoplasm-ER membrane, no gene assigned.
- dihydroxyacetone phosphate [endoplasmic reticulum membrane] => dihydroxyacetone phosphate [cytoplasm]. dihydroxyacetone phosphate transport, cytoplasm-ER membrane (reversible), no gene assigned.
- dihydroxyacetone phosphate [cytoplasm] => dihydroxyacetone phosphate [lipid particle]. dihydroxyacetone phosphate transport, cytoplasm-lipid particle, no gene assigned.
- dihydroxyacetone phosphate [lipid particle] => dihydroxyacetone phosphate [cytoplasm]. dihydroxyacetone phosphate transport, cytoplasm-lipid particle (reversible), no gene assigned.
- dihydroxyacetone phosphate [cytoplasm] => dihydroxyacetone phosphate [mitochondrion]. dihydroxyacetone phosphate transport (reversible), no gene assigned.
- dTTP [extracellular] => dTTP [cytoplasm]. dTTP uniport, no gene assigned.
- dTTP [cytoplasm] => dTTP [extracellular]. dTTP uniport (reversible), no gene assigned.
- dUDP [cytoplasm] => dUDP [nucleus]. dUDP diffusion, no gene assigned.
- dUDP [nucleus] => dUDP [cytoplasm]. dUDP diffusion (reversible), no gene assigned.
- farnesyl diphosphate [cytoplasm] => farnesyl diphosphate [mitochondrion]. farnesyl diphosphate transport, no gene assigned.
- farnesyl diphosphate [mitochondrion] => farnesyl diphosphate [cytoplasm]. farnesyl diphosphate transport (reversible), no gene assigned.
- farnesyl diphosphate [cytoplasm] => farnesyl diphosphate [lipid particle]. farnesyl diphosphate transport, no gene assigned.
- farnesyl diphosphate [lipid particle] => farnesyl diphosphate [cytoplasm]. farnesyl diphosphate transport (reversible), no gene assigned.
- decanoate [cytoplasm] => decanoate [peroxisome]. fatty acid transport, no gene assigned.
- decanoate [peroxisome] => decanoate [cytoplasm]. fatty acid transport (reversible), no gene assigned.
- decanoate [cytoplasm] => decanoate [extracellular]. decanoate (n-C10:0) transport (reversible), no gene assigned.
- decanoate [extracellular] => decanoate [cytoplasm]. decanoate (n-C10:0) transport, no gene assigned.
- octanoate [cytoplasm] => octanoate [peroxisome]. fatty acid transport, no gene assigned.
- octanoate [peroxisome] => octanoate [cytoplasm]. fatty acid transport (reversible), no gene assigned.
- octanoate [cytoplasm] => octanoate [extracellular]. octanoate (n-C8:0) transport (reversible), no gene assigned.
- octanoate [extracellular] => octanoate [cytoplasm]. octanoate (n-C8:0) transport, no gene assigned.
- myristate [extracellular] => myristate [cytoplasm]. myristate (n-C14:0) transport, no gene assigned.
- myristate [cytoplasm] => myristate [endoplasmic reticulum membrane]. myristate transport, cytoplasm-ER membrane, no gene assigned.
- myristate [endoplasmic reticulum membrane] => myristate [lipid particle]. myristate transport, ER membrane-lipid particle, no gene assigned.
- myristate [lipid particle] => myristate [endoplasmic reticulum membrane]. myristate transport, ER membrane-lipid particle (reversible), no gene assigned.
- myristate [endoplasmic reticulum membrane] => myristate [cytoplasm]. myristate transport, cytoplasm-ER membrane (reversible), no gene assigned.
- myristate [cytoplasm] => myristate [extracellular]. myristate (n-C14:0) transport (reversible), no gene assigned.
- glycerol 3-phosphate [cytoplasm] => glycerol 3-phosphate [mitochondrion]. glycerol-3-phosphate shuttle, no gene assigned.
- glycerol 3-phosphate [mitochondrion] => glycerol 3-phosphate [mitochondrial membrane]. glycerol 3-phosphate transport, mitochondrion-mitochondrial membrane, no gene assigned.
- glycerol 3-phosphate [mitochondrial membrane] => glycerol 3-phosphate [mitochondrion]. glycerol 3-phosphate transport, mitochondrion-mitochondrial membrane (reversible), no gene assigned.
- glycerol 3-phosphate [mitochondrion] => glycerol 3-phosphate [cytoplasm]. glycerol-3-phosphate shuttle (reversible), no gene assigned.
- glycerol 3-phosphate [cytoplasm] => glycerol 3-phosphate [endoplasmic reticulum membrane]. glycerol 3-phosphate transport, cytoplasm-ER membrane, no gene assigned.
- glycerol 3-phosphate [endoplasmic reticulum membrane] => glycerol 3-phosphate [cytoplasm]. glycerol 3-phosphate transport, cytoplasm-ER membrane (reversible), no gene assigned.
- glycerol 3-phosphate [cytoplasm] => glycerol 3-phosphate [lipid particle]. glycerol 3-phosphate transport, cytoplasm-lipid particle, no gene assigned.
- glycerol 3-phosphate [lipid particle] => glycerol 3-phosphate [cytoplasm]. glycerol 3-phosphate transport, cytoplasm-lipid particle (reversible), no gene assigned.
- hexacosanoyl-CoA [cytoplasm] => hexacosanoyl-CoA [endoplasmic reticulum]. hexacosanoyl-CoA transport, no gene assigned.
- hexacosanoyl-CoA [endoplasmic reticulum] => hexacosanoyl-CoA [cytoplasm]. hexacosanoyl-CoA transport (reversible), no gene assigned.
- hexacosanoyl-CoA [cytoplasm] => hexacosanoyl-CoA [endoplasmic reticulum membrane]. hexacosanoyl-CoA transport, cytoplasm-ER membrane, no gene assigned.
- hexacosanoyl-CoA [endoplasmic reticulum membrane] => hexacosanoyl-CoA [cytoplasm]. hexacosanoyl-CoA transport, cytoplasm-ER membrane (reversible), no gene assigned.
- hexacosanoyl-CoA [cytoplasm] => hexacosanoyl-CoA [lipid particle]. hexacosanoyl-CoA transport, lipid particle-cytoplasm (reversible), no gene assigned.
- hexacosanoyl-CoA [lipid particle] => hexacosanoyl-CoA [cytoplasm]. hexacosanoyl-CoA transport, lipid particle-cytoplasm, no gene assigned.
- hexacosanoyl-CoA [cytoplasm] => hexacosanoyl-CoA [cell envelope]. hexacosanoyl-CoA transport, cell envelope-cytoplasm (reversible), no gene assigned.
- hexacosanoyl-CoA [cell envelope] => hexacosanoyl-CoA [cytoplasm]. hexacosanoyl-CoA transport, cell envelope-cytoplasm, no gene assigned.
- 3-hydroxy-3-methylglutaryl-CoA [cytoplasm] => 3-hydroxy-3-methylglutaryl-CoA [mitochondrion]. hydroxymethylglutaryl-CoA transport, no gene assigned.
- 3-hydroxy-3-methylglutaryl-CoA [mitochondrion] => 3-hydroxy-3-methylglutaryl-CoA [cytoplasm]. hydroxymethylglutaryl-CoA transport (reversible), no gene assigned.
- hypoxanthine [extracellular] => hypoxanthine [cytoplasm]. hypoxanthine transport, no gene assigned.
- hypoxanthine [cytoplasm] => hypoxanthine [extracellular]. hypoxanthine transport (reversible), no gene assigned.
- indol-3-ylacetaldehyde [cytoplasm] => indol-3-ylacetaldehyde [mitochondrion]. indole-3-acetaldehyde transport, no gene assigned.
- indol-3-ylacetaldehyde [mitochondrion] => indol-3-ylacetaldehyde [cytoplasm]. indole-3-acetaldehyde transport (reversible), no gene assigned.
- indol-3-ylacetaldehyde [cytoplasm] => indol-3-ylacetaldehyde [extracellular]. indole-3-acetaldehyde transport, no gene assigned.
- indol-3-ylacetaldehyde [extracellular] => indol-3-ylacetaldehyde [cytoplasm]. indole-3-acetaldehyde transport (reversible), no gene assigned.
- L-arabinitol [extracellular] => L-arabinitol [cytoplasm]. L-arabinitol transport, no gene assigned.
- L-arabinitol + NAD => H+ + NADH + L-xylulose in the cytoplasm. L-arabinitol:NAD+ 4-oxidoreductase (L-xylulose-forming) (EC 1.1.1.12), no gene assigned.
- L-arabinitol [cytoplasm] => L-arabinitol [extracellular]. L-arabinitol transport (reversible), no gene assigned.
- L-arabinose [extracellular] => L-arabinose [cytoplasm]. L-arabinoase transport, encoded by HXT7 [YDR342C] or HXT4 [YHR092C].
- L-arabinose [cytoplasm] => L-arabinose [extracellular]. L-arabinoase transport (reversible), encoded by HXT7 [YDR342C] or HXT4 [YHR092C].
- erythro-4-hydroxy-L-glutamic acid [cytoplasm] => erythro-4-hydroxy-L-glutamic acid [mitochondrion]. L-erythro-4-hydroxyglutamate transport, no gene assigned.
- erythro-4-hydroxy-L-glutamic acid [mitochondrion] => erythro-4-hydroxy-L-glutamic acid [cytoplasm]. L-erythro-4-hydroxyglutamate transport (reversible), no gene assigned.
- erythro-4-hydroxy-L-glutamic acid [cytoplasm] => erythro-4-hydroxy-L-glutamic acid [peroxisome]. L-erythro-4-hydroxyglutamate transport, no gene assigned.
- erythro-4-hydroxy-L-glutamic acid [peroxisome] => erythro-4-hydroxy-L-glutamic acid [cytoplasm]. L-erythro-4-hydroxyglutamate transport (reversible), no gene assigned.
- L-glutamic 5-semialdehyde => 1-pyrroline-5-carboxylate + H+ + H2O in the cytoplasm. L-glutamate 5-semialdehyde dehydratase, no gene assigned.
- 1-pyrroline-5-carboxylate + H+ + H2O => L-glutamic 5-semialdehyde in the cytoplasm. L-glutamate 5-semialdehyde dehydratase (reversible), no gene assigned.
- L-homoserine [extracellular] => L-homoserine [cytoplasm]. L-homoserine transport, no gene assigned.
- L-homoserine [cytoplasm] => L-homoserine [extracellular]. L-homoserine transport (reversible), no gene assigned.
- L-glucitol [extracellular] => L-glucitol [cytoplasm]. L-sorbitol transport, encoded by HXT15 [YDL245C] or HXT13 [YEL069C] or HXT16 [YJR158W] or HXT17 [YNR072W].
- L-glucitol [cytoplasm] => L-glucitol [extracellular]. L-sorbitol transport (reversible), encoded by HXT15 [YDL245C] or HXT13 [YEL069C] or HXT16 [YJR158W] or HXT17 [YNR072W].
- inositol phosphomannosylinositol phosphoceramide A (C24) [Golgi] => inositol phosphomannosylinositol phosphoceramide A (C24) [endoplasmic reticulum]. M(IP)2C transport, no gene assigned.
- inositol phosphomannosylinositol phosphoceramide A (C24) [endoplasmic reticulum] => inositol phosphomannosylinositol phosphoceramide A (C24) [Golgi]. M(IP)2C transport (reversible), no gene assigned.
- inositol phosphomannosylinositol phosphoceramide B (C24) [Golgi] => inositol phosphomannosylinositol phosphoceramide B (C24) [endoplasmic reticulum]. M(IP)2C transport, no gene assigned.
- inositol phosphomannosylinositol phosphoceramide B (C24) [endoplasmic reticulum] => inositol phosphomannosylinositol phosphoceramide B (C24) [Golgi]. M(IP)2C transport (reversible), no gene assigned.
- inositol phosphomannosylinositol phosphoceramide B' (C24) [Golgi] => inositol phosphomannosylinositol phosphoceramide B' (C24) [endoplasmic reticulum]. M(IP)2C transport, no gene assigned.
- inositol phosphomannosylinositol phosphoceramide B' (C24) [endoplasmic reticulum] => inositol phosphomannosylinositol phosphoceramide B' (C24) [Golgi]. M(IP)2C transport (reversible), no gene assigned.
- inositol phosphomannosylinositol phosphoceramide C (C24) [Golgi] => inositol phosphomannosylinositol phosphoceramide C (C24) [endoplasmic reticulum]. M(IP)2C transport, no gene assigned.
- inositol phosphomannosylinositol phosphoceramide C (C24) [endoplasmic reticulum] => inositol phosphomannosylinositol phosphoceramide C (C24) [Golgi]. M(IP)2C transport (reversible), no gene assigned.
- inositol phosphomannosylinositol phosphoceramide D (C24) [Golgi] => inositol phosphomannosylinositol phosphoceramide D (C24) [endoplasmic reticulum]. M(IP)2C transport, no gene assigned.
- inositol phosphomannosylinositol phosphoceramide D (C24) [endoplasmic reticulum] => inositol phosphomannosylinositol phosphoceramide D (C24) [Golgi]. M(IP)2C transport (reversible), no gene assigned.
- inositol phosphomannosylinositol phosphoceramide A (C26) [Golgi] => inositol phosphomannosylinositol phosphoceramide A (C26) [endoplasmic reticulum]. M(IP)2C transport, no gene assigned.
- inositol phosphomannosylinositol phosphoceramide A (C26) [endoplasmic reticulum] => inositol phosphomannosylinositol phosphoceramide A (C26) [Golgi]. M(IP)2C transport (reversible), no gene assigned.
- inositol phosphomannosylinositol phosphoceramide B (C26) [Golgi] => inositol phosphomannosylinositol phosphoceramide B (C26) [endoplasmic reticulum]. M(IP)2C transport, no gene assigned.
- inositol phosphomannosylinositol phosphoceramide B (C26) [endoplasmic reticulum] => inositol phosphomannosylinositol phosphoceramide B (C26) [Golgi]. M(IP)2C transport (reversible), no gene assigned.
- inositol phosphomannosylinositol phosphoceramide B' (C26) [Golgi] => inositol phosphomannosylinositol phosphoceramide B' (C26) [endoplasmic reticulum]. M(IP)2C transport, no gene assigned.
- inositol phosphomannosylinositol phosphoceramide B' (C26) [endoplasmic reticulum] => inositol phosphomannosylinositol phosphoceramide B' (C26) [Golgi]. M(IP)2C transport (reversible), no gene assigned.
- inositol phosphomannosylinositol phosphoceramide C (C26) [Golgi] => inositol phosphomannosylinositol phosphoceramide C (C26) [endoplasmic reticulum]. M(IP)2C transport, no gene assigned.
- inositol phosphomannosylinositol phosphoceramide C (C26) [endoplasmic reticulum] => inositol phosphomannosylinositol phosphoceramide C (C26) [Golgi]. M(IP)2C transport (reversible), no gene assigned.
- inositol phosphomannosylinositol phosphoceramide D (C26) [Golgi] => inositol phosphomannosylinositol phosphoceramide D (C26) [endoplasmic reticulum]. M(IP)2C transport, no gene assigned.
- inositol phosphomannosylinositol phosphoceramide D (C26) [endoplasmic reticulum] => inositol phosphomannosylinositol phosphoceramide D (C26) [Golgi]. M(IP)2C transport (reversible), no gene assigned.
- mannan [cytoplasm] => mannan [endoplasmic reticulum]. mannan transport, no gene assigned.
- mannan [endoplasmic reticulum] => mannan [cytoplasm]. mannan transport (reversible), no gene assigned.
- mannosylinositol phosphorylceramide A (C24) [Golgi] => mannosylinositol phosphorylceramide A (C24) [endoplasmic reticulum]. MIPC transport, no gene assigned.
- mannosylinositol phosphorylceramide A (C24) [endoplasmic reticulum] => mannosylinositol phosphorylceramide A (C24) [Golgi]. MIPC transport (reversible), no gene assigned.
- mannosylinositol phosphorylceramide B (C24) [Golgi] => mannosylinositol phosphorylceramide B (C24) [endoplasmic reticulum]. MIPC transport, no gene assigned.
- mannosylinositol phosphorylceramide B (C24) [endoplasmic reticulum] => mannosylinositol phosphorylceramide B (C24) [Golgi]. MIPC transport (reversible), no gene assigned.
- mannosylinositol phosphorylceramide B' (C24) [Golgi] => mannosylinositol phosphorylceramide B' (C24) [endoplasmic reticulum]. MIPC transport, no gene assigned.
- mannosylinositol phosphorylceramide B' (C24) [endoplasmic reticulum] => mannosylinositol phosphorylceramide B' (C24) [Golgi]. MIPC transport (reversible), no gene assigned.
- mannosylinositol phosphorylceramide C (C24) [Golgi] => mannosylinositol phosphorylceramide C (C24) [endoplasmic reticulum]. MIPC transport, no gene assigned.
- mannosylinositol phosphorylceramide C (C24) [endoplasmic reticulum] => mannosylinositol phosphorylceramide C (C24) [Golgi]. MIPC transport (reversible), no gene assigned.
- mannosylinositol phosphorylceramide D (C24) [Golgi] => mannosylinositol phosphorylceramide D (C24) [endoplasmic reticulum]. MIPC transport, no gene assigned.
- mannosylinositol phosphorylceramide D (C24) [endoplasmic reticulum] => mannosylinositol phosphorylceramide D (C24) [Golgi]. MIPC transport (reversible), no gene assigned.
- mannosylinositol phosphorylceramide A (C26) [Golgi] => mannosylinositol phosphorylceramide A (C26) [endoplasmic reticulum]. MIPC transport, no gene assigned.
- mannosylinositol phosphorylceramide A (C26) [endoplasmic reticulum] => mannosylinositol phosphorylceramide A (C26) [Golgi]. MIPC transport (reversible), no gene assigned.
- mannosylinositol phosphorylceramide B (C26) [Golgi] => mannosylinositol phosphorylceramide B (C26) [endoplasmic reticulum]. MIPC transport, no gene assigned.
- mannosylinositol phosphorylceramide B (C26) [endoplasmic reticulum] => mannosylinositol phosphorylceramide B (C26) [Golgi]. MIPC transport (reversible), no gene assigned.
- mannosylinositol phosphorylceramide B' (C26) [Golgi] => mannosylinositol phosphorylceramide B' (C26) [endoplasmic reticulum]. MIPC transport, no gene assigned.
- mannosylinositol phosphorylceramide B' (C26) [endoplasmic reticulum] => mannosylinositol phosphorylceramide B' (C26) [Golgi]. MIPC transport (reversible), no gene assigned.
- mannosylinositol phosphorylceramide C (C26) [Golgi] => mannosylinositol phosphorylceramide C (C26) [endoplasmic reticulum]. MIPC transport, no gene assigned.
- mannosylinositol phosphorylceramide C (C26) [endoplasmic reticulum] => mannosylinositol phosphorylceramide C (C26) [Golgi]. MIPC transport (reversible), no gene assigned.
- mannosylinositol phosphorylceramide D (C26) [Golgi] => mannosylinositol phosphorylceramide D (C26) [endoplasmic reticulum]. MIPC transport, no gene assigned.
- mannosylinositol phosphorylceramide D (C26) [endoplasmic reticulum] => mannosylinositol phosphorylceramide D (C26) [Golgi]. MIPC transport (reversible), no gene assigned.
- stearate [extracellular] => stearate [cytoplasm]. octadecanoate (n-C18:0) transport, no gene assigned.
- stearate [cytoplasm] => stearate [endoplasmic reticulum membrane]. stearate transport, cytoplasm-ER membrane, no gene assigned.
- stearate [endoplasmic reticulum membrane] => stearate [cytoplasm]. stearate transport, cytoplasm-ER membrane (reversible), no gene assigned.
- stearate [cytoplasm] => stearate [lipid particle]. octadecanoate (n-C18:0) transport, cytoplasm-lipid particle, no gene assigned.
- stearate [lipid particle] => stearate [cytoplasm]. octadecanoate (n-C18:0) transport, cytoplasm-lipid particle (reversible), no gene assigned.
- stearate [cytoplasm] => stearate [extracellular]. octadecanoate (n-C18:0) transport (reversible), no gene assigned.
- stearate [cytoplasm] => stearate [cell envelope]. stearate transport, cell envelope-cytoplasm (reversible), no gene assigned.
- stearate [cell envelope] => stearate [cytoplasm]. stearate transport, cell envelope-cytoplasm, no gene assigned.
- stearate [cytoplasm] => stearate [mitochondrial membrane]. stearate transport, mitochondrial membrane-cytoplasm (reversible), no gene assigned.
- stearate [mitochondrial membrane] => stearate [cytoplasm]. stearate transport, mitochondrial membrane-cytoplasm, no gene assigned.
- palmitoyl-CoA [cytoplasm] => palmitoyl-CoA [endoplasmic reticulum]. palmitoyl-CoA transport, no gene assigned.
- palmitoyl-CoA [endoplasmic reticulum] => palmitoyl-CoA [cytoplasm]. palmitoyl-CoA transport (reversible), no gene assigned.
- palmitoyl-CoA [cytoplasm] => palmitoyl-CoA [endoplasmic reticulum membrane]. palmitoyl-CoA transport, cytoplasm-ER membrane, no gene assigned.
- palmitoyl-CoA [endoplasmic reticulum membrane] => palmitoyl-CoA [cytoplasm]. palmitoyl-CoA transport, cytoplasm-ER membrane (reversible), no gene assigned.
- palmitoyl-CoA [cytoplasm] => palmitoyl-CoA [lipid particle]. palmitoyl-CoA transport, cytoplasm-lipid particle, no gene assigned.
- palmitoyl-CoA [lipid particle] => palmitoyl-CoA [cytoplasm]. palmitoyl-CoA transport, cytoplasm-lipid particle (reversible), no gene assigned.
- pantetheine 4'-phosphate [cytoplasm] => pantetheine 4'-phosphate [mitochondrion]. panthetheine 4'-phosphate transport, no gene assigned.